SLU7
Organism: Homo sapiens
Evidence: text mining, prediction, high-throughput screens or automatic expansion of pathway diagrams; not curated as such by hand
Identifier: O95391
Protein name: Pre-mRNA-splicing factor SLU7

Text-mined or predicted regulation:
Transcription factors without a cited paper, each regulates transcription of SLU7: CEBPA, E2F4, ETS1 [PAZAR, DoRothEA confidence D]